Organism: Phyllostachys edulis
Source: MapMan bin assignment (PLAZA 5.0)

Catalytic component (2):
PH02Gene42002, PH02Gene42116

Regulatory component (3):
PH02Gene03278, PH02Gene04047, PH02Gene47759

MapMan bin: Cellular respiration > tricarboxylic acid cycle > isocitrate dehydrogenase heterodimer
Identifier: 2.3.3
Parent bin: Cellular respiration > tricarboxylic acid cycle
Child terms with annotated genes: Cellular respiration > tricarboxylic acid cycle > isocitrate dehydrogenase heterodimer > catalytic component (2); Cellular respiration > tricarboxylic acid cycle > isocitrate dehydrogenase heterodimer > regulatory component (3)
